Organism: Fragaria vesca
Source: MapMan bin assignment (PLAZA 5.0)

Genes assigned to this bin (2):
- FvH4_1g29330
- FvH4_5g15140

MapMan bin: Cell wall organisation > lignin > monolignol biosynthesis > p-coumaroyl shikimate/quinate 3'-hydroxylase (C3'H)
Identifier: 21.6.1.2
Parent bin: Cell wall organisation > lignin > monolignol biosynthesis
